Organism: Rattus norvegicus (translated from human by orthology)

Regulation collected from pathway and interaction resources:
Prkca inhibits [this gene product] [ACSN; PMID 11313945, 11447289, 11940581, 12040186, 12845332, 14585353, 15567848, 16488589, 17496910, 19568798, 19615955, 21386996, 6321473, 8321321]
Prkcb (Protein kinase C beta type) inhibits [this gene product] [ACSN; PMID 11313945, 11447289, 11940581, 12040186, 12845332, 14585353, 15567848, 16488589, 17496910, 19568798, 19615955, 21386996, 6321473, 8321321]
Prkce inhibits [this gene product] [ACSN; PMID 11313945, 11447289, 11940581, 12040186, 12845332, 14585353, 15567848, 16488589, 17496910, 19568798, 19615955, 21386996, 6321473, 8321321]
Prkcz (Protein kinase C zeta type) inhibits [this gene product] [ACSN; PMID 11313945, 11447289, 11940581, 12040186, 12845332, 14585353, 15567848, 16488589, 17496910, 19568798, 19615955, 21386996, 6321473, 8321321]
Vegfc (Vascular endothelial growth factor C) activates [this gene product] [CellCall, CellChatDB, CellPhoneDB, CellTalkDB, DIP, DLRP, EMBRACE, Fantom5, Guide2Pharma, HINT, HPMR, HPRD, ICELLNET, Kirouac2010, Ramilowski2015, SIGNOR, STRING, Sparser, UniProt, Wang, connectomeDB2020, iTALK, scConnect; PMID 12881528, 16530705, 8700872, 16633338, 12810700, 23878260, 11532940, 16336962, 24798152, 9435229]
Vegfd activates [this gene product] [BioGRID, CellCall, CellChatDB, CellPhoneDB, CellTalkDB, Cellinker, DLRP, Fantom5, Guide2Pharma, HINT, HPMR, HPRD, ICELLNET, Ramilowski2015, SIGNOR, STRING, UniProt, Wang, connectomeDB2020, iTALK, scConnect; PMID 11279005, 16633338, 9435229, 18593464, 11532940, 16336962, 21148085]
[this gene product] activates [this gene product] [HPRD, SIGNOR, dbPTM, iPTMnet; PMID 10835628, 8700872, 12881528, 16076871, 18083107, 20431062]
Kdr acts on [this gene product] [HINT, HPRD, IntAct, PhosphoSite, SPIKE, iPTMnet, phosphoELM; PMID 16530705, 20224550, 21130043, 15474514, 17145710]
Src (Proto-oncogene tyrosine-protein kinase Src) activates [this gene product] [HPRD, PhosphoSite, RLIMS-P, SIGNOR, dbPTM, iPTMnet, phosphoELM; PMID 20431062, 12881528, 16076871, 18083107]
Col1a1 (Collagen alpha-1(I) chain) acts on [this gene product] [CellTalkDB, EMBRACE, Fantom5, STRING, iTALK; PMID 32196115]
Col1a2 acts on [this gene product] [CellTalkDB, EMBRACE, Fantom5, STRING, iTALK; PMID 32196115]
Dsg1 acts on [this gene product] [Cellinker; PMID 32589946]
Fn1 activates [this gene product] [CellTalkDB, EMBRACE, Fantom5, STRING, Wang, iTALK; PMID 15389531]
Ptk2 acts on [this gene product] [HPRD, PhosphoPoint; PMID 16452200]
Tnf (Tumor necrosis factor) acts on [this gene product] [CellTalkDB; PMID 32103204]
Signalling regulators without a cited paper, each activates [this gene product]: A0A0G2K8Y8, Egf, Hgf, Igf1, Notch1, Pdgfb, Pdgfd, Pgf, Prox1, Vegfa, Vegfb, Vtn [Wang]; Pdgfc [CellCall, CellTalkDB, EMBRACE, Fantom5, Guide2Pharma, Ramilowski2015, Wang, iTALK, scConnect]
A0A0A0MY02 represses transcription of [this gene product] [ExTRI, NTNU.Curated; PMID 24069224]
A6JSG0 induces transcription of [this gene product] [ExTRI, GEREDB, SIGNOR; PMID 20439995]
Egr1 regulates transcription of [this gene product] [HOCOMOCO, PAZAR, DoRothEA confidence C; PMID 20690147]
Ets1 induces transcription of [this gene product] [ExTRI, NTNU.Curated, PAZAR, DoRothEA confidence D; PMID 23552426]
Ets2 induces transcription of [this gene product] [ExTRI, NTNU.Curated; PMID 21807940]
Nfkb1 induces transcription of [this gene product] [ExTRI, TRRUST, DoRothEA confidence D; PMID 19901262]
Rela induces transcription of [this gene product] [TRRUST, DoRothEA confidence D; PMID 19901262]
Binding partners, no direction known: Hsp90ab1 [IntAct, Lit-BM-17; PMID 22939624]; Ikbkg [InnateDB, Lit-BM-17; PMID 20098747]; Notch1 [KEGG]

Target: A6HDW9
Identifier: A6HDW9